Organism: Sequoiadendron giganteum
Source: MapMan bin assignment (PLAZA 5.0)

Genes assigned to this bin (2):
- SEGI_21678
- SEGI_25948

MapMan bin: Chromatin organisation > histone chaperone activities > FACT histone chaperone complex > component SPT16
Identifier: 12.2.2.1
Parent bin: Chromatin organisation > histone chaperone activities > FACT histone chaperone complex
